# Taurine and hypotaurine metabolism - Corynebacterium genitalium
KEGG pathway cgp00430
Organism: Corynebacterium genitalium (Prokaryotes > Bacteria > Actinomycetota > Corynebacterium)
The steps and any description are KEGG's general ones. This genome's genes are matched to them by orthology.
Class: Metabolism > Metabolism of other amino acids

Phosphate acetyltransferase-acetate kinase pathway, acetyl-CoA => acetate (module M00579, complete in this genome):
1) Acetyl-CoA <=> Acetyl phosphate. Acetyl-CoA + Orthophosphate <=> CoA + Acetyl phosphate (R00230, EC 2.3.1.8). Catalysed by phosphate acetyltransferase: pta (KBP53_10085).
2) Acetyl phosphate <=> Acetate. ATP + Acetate <=> ADP + Acetyl phosphate (R00315, EC 2.7.2.1). Catalysed by acetate kinase: KBP53_10080.

Modules complete in this genome:
* Phosphate acetyltransferase-acetate kinase pathway, acetyl-CoA => acetate (M00579)
